Organism: Canicola haemoglobinophilus. Proteins placed by automatic annotation (unreviewed entries).

Sub-pathway: FMN from riboflavin (ATP route)
Step 1 of 1: riboflavin kinase (EC 2.7.1.26); FAD synthase (EC 2.7.7.2). Genes: ribF (NCTC1659_01146, A0A1V4B2D1)
  riboflavin + ATP = FMN + ADP + H(+) [RHEA:14357]
  FMN + ATP + H(+) = FAD + diphosphate [RHEA:17237]

Pathway: FMN biosynthesis (cofactor biosynthesis) in Canicola haemoglobinophilus.
